A KEGG organism pathway
Organism: Pseudomonas koreensis (Prokaryotes > Bacteria > other Gammaproteobacteria > Pseudomonas)
Genes are placed on KEGG's reference pathway by orthology. The organism may not use every step.

[Reactions]
Daidzin => Daidzein. Daidzin + H2O <=> Daidzein + beta-D-Glucose (R13051, EC 3.2.1.21). Catalysed by beta-glucosidase: AYO71_09220.
Genistin => Genistein. Genistin + H2O <=> Genistein + beta-D-Glucose (R13052, EC 3.2.1.21). Catalysed by beta-glucosidase: AYO71_09220.
Isoquercitrin => Quercetin. Isoquercitrin + H2O <=> Quercetin + beta-D-Glucose (R13065, EC 3.2.1.21). Catalysed by beta-glucosidase: AYO71_09220.
Naringenin 7-O-beta-D-glucoside => Naringenin. Naringenin 7-O-beta-D-glucoside + H2O <=> Naringenin + beta-D-Glucose (R13081, EC 3.2.1.21). Catalysed by beta-glucosidase: AYO71_09220.

This pathway is Degradation of flavonoids - Pseudomonas koreensis.
KEGG pathway pkr00946
Class: Metabolism > Biosynthesis of other secondary metabolites
